Guanine degradation in Morganella morganii subsp. morganii KT

Class: Purine metabolism. Proteins placed by automatic annotation (unreviewed entries).

Sub-pathway: xanthine from guanine
Step 1 of 1: guanine deaminase (EC 3.5.4.3). Genes: MU9_1060 (J7TEP6)
  guanine + H2O + H(+) = xanthine + NH4(+) [RHEA:14665]
